EMBL GEMs Muricauda zhangzhouensis CGMCC 1 11028: Carbohydrates and related molecules
Organism: Muricauda zhangzhouensis CGMCC 1 11028
5 reactions and 4 genes.
The model file names no subsystems; reactions are grouped by the subsystem or pathway that their identifiers have in BiGG, VMH, KEGG or MetaCyc, so a group may be only a fragment of its pathway.

1. Arabinose reductase, EC 1.1.1.2, 1.1.1.21
   L-Arabinose + H+ + NADPH ⇌ NADP+ + L Arabinitol  (cytosol)
   Genes: WP_090292478.1

2. FORAMD, EC 3.5.1.49
   H2O + Formamide → Formate + Ammonium  (cytosol)

3. Alpha N arabinofuranosidase
   3 H2O + Alpha L Arabinan → 3 L-Arabinose  (extracellular space)
   Genes: WP_090293814.1

4. Maltodextrin glucosidase  dextrin
   2 H2O + Dextrin → 2 D-Glucose  (cytosol)
   Genes: WP_090292763.1

5. B phosphoglucomutase, EC 5.4.2.6
   Beta D glucose 6 phosphate ⇌ Beta D Glucose 1 phosphate  (cytosol)
   Genes: WP_090298146.1